EMBL GEMs Streptomyces avermitilis MA 4680 NBRC 14893: Propanoate metabolism
Organism: Streptomyces avermitilis MA 4680 NBRC 14893
3 reactions and 8 genes.
The model file names no subsystems; reactions are grouped by the subsystem or pathway that their identifiers have in BiGG, VMH, KEGG or MetaCyc, so a group may be only a fragment of its pathway.

- ATP + CoA + Propionate (n-C3:0) -> AMP + Propanoyl-CoA + Diphosphate in the cytosol. Acetyl-CoA synthase (propionate) (EC 6.2.1.17), encoded by WP_010983471.1 or WP_010986023.1.
- ATP + Bicarbonate + Propanoyl-CoA -> ADP + H+ + (S)-Methylmalonyl-CoA + Phosphate in the cytosol. Propionyl-CoA carboxylase (EC 6.4.1.3), encoded by WP_010983742.1 or (WP_010984767.1 and WP_010985298.1) or (WP_010985297.1 and WP_010985298.1) or (WP_010985297.1 and WP_010986682.1).
- CoA + NAD+ + (S)-Methylmalonate semialdehyde -> CO2 + NADH + Propanoyl-CoA in the cytosol. (S)-Methylmalonate semialdehyde:NAD+ oxidoreductase (CoA-propanoylating) (EC 1.2.1.27), encoded by WP_010986745.1.